Path2Models BMID000000141261: Glycosaminoglycan degradation
Organism: Drosophila grimshawi
13 reactions and 14 genes.
The model assigns no subsystems; reactions are grouped by the KEGG pathway of their KEGG reaction, so a group may be only a fragment of its pathway. Arrows are two-way because the pipeline did not curate directions.

reaction | equation | compartment | EC | gene rule | PMID
L-iduronate-2-sulfate 2-sulfohydrolase | H2O + MNXM9303 <-> sulfate + MNXM9320 | intracellular | 3.1.6.13 | Ids or Dgri_GH23326 | -
MNXR60522_i | H2O + MNXM9320 <-> α-L-iduronate + MNXM7898 | intracellular | 3.2.1.76 | LOC6561574 | -
MNXR60521_i | H2O + MNXM9323 <-> α-L-iduronate + MNXM9281 | intracellular | 3.2.1.76 | LOC6561574 | -
MNXR17576_i | H2O + MNXM9281 <-> sulfate + MNXM9287 | intracellular | 3.10.1.1 | Sgsh | -
acetyl_CoA_heparan_alpha_D_glucosaminide_N_acetyltransferase | CoA + MNXM9324 <-> acetyl-CoA(4-) + MNXM9287 | intracellular | 2.3.1.78 | Hgsnat | -
N-acetyl-D-glucosamine-6-sulfate 6-sulfohydrolase | H2O + MNXM7904 <-> sulfate + MNXM9280 | intracellular | 3.1.6.14 | LOC6565225 | -
R07809_c | H2O + MNXM9280 <-> N-acetyl-D-galactosamine + MNXM9325 | intracellular | 3.2.1.52 | Hexo1 or LOC6559494 or Hexo2 | -
R07810_c | H2O + MNXM7904 <-> N-acetyl-D-galactosamine + MNXM9325 | intracellular | 3.2.1.52 | Hexo1 or LOC6559494 or Hexo2 | -
L-iduronate-2-sulfate 2-sulfohydrolase | H2O + MNXM9267 <-> sulfate + MNXM9323 | intracellular | 3.1.6.13 | Ids or Dgri_GH23326 | -
N-acetyl-D-glucosamine-6-sulfate 6-sulfohydrolase | H2O + MNXM9322 <-> MNXM13374 + sulfate | intracellular | 3.1.6.14 | LOC6565225 | -
R07807_c | H2O + MNXM9338 <-> MNXM7904 + D-galactopyranose | intracellular | 3.2.1.23 | LOC6561429 or LOC6568003 | -
R07816_c | H2O + MNXM9324 <-> N-acetyl-D-glucosamine + MNXM9329 | intracellular | 3.2.1.50 | Naglu | -
MNXR17580_i | H2O + MNXM9339 <-> D-glucopyranuronate + MNXM9322 | intracellular | 3.2.1.31 | LOC6569023 or LOC6569022 | -

Genes: Sgsh, LOC6565225, Ids, Dgri_GH23326, LOC6561574, LOC6561429, LOC6568003, Hgsnat, Hexo1, LOC6559494, Hexo2, Naglu, LOC6569023, LOC6569022